Cationic antimicrobial peptide (CAMP) resistance - Yersinia pestis CO92 (biovar Orientalis)
KEGG pathway ype01503
Organism: Yersinia pestis CO92 (biovar Orientalis) (Prokaryotes > Bacteria > Enterobacteria > Yersinia)
The steps and any description are KEGG's general ones. This genome's genes are matched to them by orthology.
Class: Human Diseases > Drug resistance: antimicrobial

Interactions and regulation (reference wiring, genes placed by orthology)
- C18G peptide activates phoQ.
- phoQ activates phoP.
- phoP induces expression of YPO1744 [pagP], YPO2422 [arnB], pmrF, YPO2420 [arnA], YPO2419 [arnD], YPO2418 [arnT], YPO2417 [arnE] and YPO2416 [arnF].
- YPO3973 [prtC] inhibits LL-37.
- basS activates basR.
- basR induces expression of YPO2422 [arnB], pmrF, YPO2420 [arnA], YPO2419 [arnD], YPO2418 [arnT], YPO2417 [arnE], YPO2416 [arnF] and YPO2377 [eptA].
- sapA binds sapB.
- sapD binds sapB.
- sapF binds sapC.
- cutF activates cpxA.
- cpxA activates cpxR.
- cpxR induces expression of YPO1023 [amiABC]/YPO0370 [amiABC], degP, dsbA and ppiA.
- acrA/YPO3483 [acrA] binds acrB/YPO3482 [acrB]/YPO1001 [acrB].
- The complex of acrA/YPO3483 [acrA] + acrB/YPO3482 [acrB]/YPO1001 [acrB] binds hasF.
- lpxA activates KDO2-lipid A.

Genes
- phoQ (YPO1633): sensor protein kinase [K07637; EC 2.7.13.3]
- phoP (YPO1634): response regulator protein [K07660]
- yhjW (YPO4013): putative membrane protein [K12975; EC 2.7.8.42]
- YPO1744: putative exported protein [K12973; EC 2.3.1.251]
- YPO2422: conserved hypothteical protein [K07806; EC 2.6.1.87]
- pmrF (YPO2421): probable glycosyl transferase [K10012; EC 2.4.2.53]
- YPO2420: probable formyl transferase [K10011; EC 2.1.2.13, 1.1.1.305]
- YPO2419: conserved hypothetical protein [K13014; EC 3.5.1.-]
- YPO2418: dolichyl-phosphate-mannose-protein mannosyltransferase-family protein [K07264; EC 2.4.2.43]
- YPO2417: putative membrane protein [K12962]
- YPO2416: putative membrane protein [K12963]
- basS (YPO3508): two-component system sensor protein [K07643; EC 2.7.13.3]
- basR (YPO3507): two-component system response regulator [K07771]
- YPO2377: putative membrane protein [K03760; EC 2.7.8.43]
- sapA (YPO2355): peptide transport periplasmic protein precursor [K19226]
- sapB (YPO2356): peptide transport system permease protein [K19227]
- sapC (YPO2357): peptide transport system permease protein [K19228]
- sapD (YPO2358): peptide transport system ATP-binding protein [K19229]
- sapF (YPO2359): peptide transport system ATP-binding protein [K19230]
- YPO3973: metalloprotease [K01406; EC 3.4.24.40]
- cutF (YPO1067): putative copper homeostasis lipoprotein [K06079]
- cpxA (YPO0073): two component sensor kinase [K07640; EC 2.7.13.3]
- cpxR (YPO0074): two component system response regulatory protein [K07662]
- YPO1023: N-acetylmuramoyl-L-alanine amidase AmiC precursor [K01448; EC 3.5.1.28]
- YPO0370: putative N-acetylmuramoyl-L-alanine amidase-family protein [K01448; EC 3.5.1.28]
- degP (YPO3382): global stress requirement protein GsrA [K04771; EC 3.4.21.107]
- dsbA (YPO0015): secreted thiol:disulfide interchange protein DsbA [K03673; EC 1.8.4.15]
- ppiA (YPO0167): peptidyl-prolyl cis-trans isomerase A [K03767; EC 5.2.1.8]
- YPO3483: multidrug efflux protein [K03585]
- acrA (YPO3132): multidrug efflux protein [K03585]
- acrB (YPO3133): multidrug efflux protein [K18138]
- YPO3482: multidrug efflux protein [K18138]
- YPO1001: putative integral membrane efflux protein [K18138]
- hasF (YPO0663): ABC-transporter outer membrane component [K12340]
- lpxA (YPO1056): acyl-[acyl-carrier-protein]--UDP-N-acetylglucosa m ine O-acyltransferase [K00677; EC 2.3.1.129]
